Organism: Pseudobacter ginsenosidimutans. Proteins placed by automatic annotation (unreviewed entries).

Sub-pathway: D-fructose 6-phosphate from N-acetylneuraminate
Step 5 of 5: glucosamine-6-phosphate deaminase (EC 3.5.99.6). Genes: nagB (EV199_0678, A0A4Q7MZV2)
  alpha-D-glucosamine 6-phosphate + H2O = beta-D-fructose 6-phosphate + NH4(+) [RHEA:12172]

Pathway: N-acetylneuraminate degradation (amino-sugar metabolism) in Pseudobacter ginsenosidimutans.
